A KEGG organism pathway
Organism: Marilutibacter maris (Prokaryotes > Bacteria > other Gammaproteobacteria > Marilutibacter)
The steps and any description are KEGG's general ones. This genome's genes are matched to them by orthology.

Reaction sequence 1
1) Malonyl-[acyl-carrier protein] => Malonyl-[acp] methyl ester. S-Adenosyl-L-methionine + Malonyl-[acyl-carrier protein] <=> S-Adenosyl-L-homocysteine + Malonyl-[acp] methyl ester (R09543, EC 2.1.1.197). Catalysed by malonyl-CoA O-methyltransferase: C9I47_0257.
2) Malonyl-[acp] methyl ester => 3-Ketoglutaryl-[acp] methyl ester. Malonyl-[acp] methyl ester + Malonyl-[acyl-carrier protein] <=> 3-Ketoglutaryl-[acp] methyl ester + CO2 + Acyl-carrier protein (R10115, EC 2.3.1.179, 2.3.1.41). Catalysed by 3-oxoacyl-[acyl-carrier-protein] synthase I: C9I47_3124; 3-oxoacyl-[acyl-carrier-protein] synthase II: C9I47_1272.
3) 3-Ketoglutaryl-[acp] methyl ester => 3-Hydroxyglutaryl-[acp] methyl ester. 3-Ketoglutaryl-[acp] methyl ester + NADPH + H+ <=> 3-Hydroxyglutaryl-[acp] methyl ester + NADP+ (R10116, EC 1.1.1.100). Catalysed by 3-oxoacyl-[acyl-carrier protein] reductase: C9I47_1270, C9I47_1502, C9I47_0176, C9I47_2944.
4) 3-Hydroxyglutaryl-[acp] methyl ester => Enoylglutaryl-[acp] methyl ester. 3-Hydroxyglutaryl-[acp] methyl ester <=> Enoylglutaryl-[acp] methyl ester + H2O (R10117, EC 4.2.1.59). Catalysed by 3-hydroxyacyl-[acyl-carrier-protein] dehydratase: C9I47_1105, C9I47_0292.
5) Enoylglutaryl-[acp] methyl ester => Glutaryl-[acp] methyl ester. Enoylglutaryl-[acp] methyl ester + NADPH + H+ <=> Glutaryl-[acp] methyl ester + NADP+ (R10118, EC 1.3.1.10). Catalysed by enoyl-[acyl-carrier protein] reductase I: C9I47_1232.
6) Glutaryl-[acp] methyl ester => 3-Ketopimeloyl-[acp] methyl ester. Glutaryl-[acp] methyl ester + Malonyl-[acyl-carrier protein] <=> 3-Ketopimeloyl-[acp] methyl ester + CO2 + Acyl-carrier protein (R10119, EC 2.3.1.179, 2.3.1.41). Catalysed by 3-oxoacyl-[acyl-carrier-protein] synthase I: C9I47_3124; 3-oxoacyl-[acyl-carrier-protein] synthase II: C9I47_1272.
7) 3-Ketopimeloyl-[acp] methyl ester => 3-Hydroxypimeloyl-[acp] methyl ester. 3-Ketopimeloyl-[acp] methyl ester + NADPH + H+ <=> 3-Hydroxypimeloyl-[acp] methyl ester + NADP+ (R10120, EC 1.1.1.100). Catalysed by 3-oxoacyl-[acyl-carrier protein] reductase: C9I47_1270, C9I47_1502, C9I47_0176, C9I47_2944.
8) 3-Hydroxypimeloyl-[acp] methyl ester => Enoylpimeloyl-[acp] methyl ester. 3-Hydroxypimeloyl-[acp] methyl ester <=> Enoylpimeloyl-[acp] methyl ester + H2O (R10121, EC 4.2.1.59). Catalysed by 3-hydroxyacyl-[acyl-carrier-protein] dehydratase: C9I47_1105, C9I47_0292.
9) Enoylpimeloyl-[acp] methyl ester => Pimeloyl-[acyl-carrier protein] methyl ester. Enoylpimeloyl-[acp] methyl ester + NADPH + H+ <=> Pimeloyl-[acyl-carrier protein] methyl ester + NADP+ (R10122, EC 1.3.1.10). Catalysed by enoyl-[acyl-carrier protein] reductase I: C9I47_1232.
10) Pimeloyl-[acyl-carrier protein] methyl ester => Pimeloyl-[acyl-carrier protein]. Pimeloyl-[acyl-carrier protein] methyl ester + H2O <=> Pimeloyl-[acyl-carrier protein] + Methanol (R09725, EC 3.1.1.85). Catalysed by pimeloyl-[acyl-carrier protein] methyl ester esterase: C9I47_0258.

Reaction sequence 2
1) Pimeloyl-[acyl-carrier protein] => 8-Amino-7-oxononanoate. Pimeloyl-[acyl-carrier protein] + L-Alanine <=> 8-Amino-7-oxononanoate + Acyl-carrier protein + CO2 (R10124, EC 2.3.1.47). Catalysed by 8-amino-7-oxononanoate synthase: C9I47_0260.
2) New starting compound: Pimeloyl-CoA => 8-Amino-7-oxononanoate. Pimeloyl-CoA + L-Alanine <=> 8-Amino-7-oxononanoate + CoA + CO2 (R03210, EC 2.3.1.47). Catalysed by 8-amino-7-oxononanoate synthase: C9I47_0260.
3) 8-Amino-7-oxononanoate => 7,8-Diaminononanoate. S-Adenosyl-L-methionine + 8-Amino-7-oxononanoate <=> S-Adenosyl-4-methylthio-2-oxobutanoate + 7,8-Diaminononanoate (R03231, EC 2.6.1.62). Catalysed by adenosylmethionine---8-amino-7-oxononanoate aminotransferase: C9I47_2479.
4) 7,8-Diaminononanoate => Dethiobiotin. ATP + 7,8-Diaminononanoate + CO2 <=> ADP + Orthophosphate + Dethiobiotin (R03182, EC 6.3.3.3). Catalysed by dethiobiotin synthetase: C9I47_2859.
5) Dethiobiotin => Biotin. Dethiobiotin + Sulfur donor + 2 S-Adenosyl-L-methionine + 2 e- + 2 H+ <=> Biotin + 2 L-Methionine + 2 5'-Deoxyadenosine (R01078, EC 2.8.1.6). Catalysed by biotin synthase: C9I47_0261.

Further reactions
- 8-Amino-7-(carboxyamino)nonanoate => Dethiobiotin. 8-Amino-7-(carboxyamino)nonanoate + ATP <=> Dethiobiotin + ADP + Orthophosphate (R12934, EC 6.3.3.3). Catalysed by dethiobiotin synthetase: C9I47_2859.
- Biotin => Biotinyl-5'-AMP. ATP + Biotin <=> Diphosphate + Biotinyl-5'-AMP (R01074, EC 6.3.4.15). Catalysed by BirA family transcriptional regulator, biotin operon repressor / biotin---[acetyl-CoA-carboxylase] ligase: C9I47_0610.
- Biotinyl-5'-AMP => Holo-[carboxylase]. Biotinyl-5'-AMP + Apo-[carboxylase] <=> AMP + Holo-[carboxylase] (R05145, EC 6.3.4.15). Catalysed by BirA family transcriptional regulator, biotin operon repressor / biotin---[acetyl-CoA-carboxylase] ligase: C9I47_0610.

This pathway is Biotin metabolism - Marilutibacter maris.
KEGG pathway lmb00780
Class: Metabolism > Metabolism of cofactors and vitamins

Modules complete in this genome
- Biotin biosynthesis, pimeloyl-ACP/CoA => biotin (M00123)
- Pimeloyl-ACP biosynthesis, BioC-BioH pathway, malonyl-ACP => pimeloyl-ACP (M00572)
